Protein modification > protein folding
Durio zibethinus, MapMan bin assignment (PLAZA 5.0)

Identifier: 18.13
Parent bin: Protein modification
Child terms with annotated genes: Protein modification > protein folding > protein folding catalyst (Cyclophilin) (26); Protein modification > protein folding > protein folding catalyst (FKBP) (25); Protein modification > protein folding > nascent polypeptide chaperone (TF) (1); Protein modification > protein folding > peptidyl-prolyl isomerase (Parvulin) (6)

Protein modification > protein folding > protein folding catalyst (Cyclophilin) (26):
- Duzib052G0274
- Duzib052G0397
- Duzib075G0002
- Duzib093G0049
- Duzib106G0745
- Duzib106G2073
- Duzib128G0378
- Duzib132G0734
- Duzib133G1234
- Duzib133G1311
- Duzib133G1420
- Duzib138G0153
- Duzib138G0556
- Duzib138G1372
- Duzib147G0776
- Duzib150G0352
- Duzib150G0898
- Duzib168G0360
- Duzib168G2224
- Duzib170G0934
- Duzib177G1217
- Duzib187G0683
- Duzib187G1907
- Duzib248G1548
- Duzib251G0830
- Duzib268G1025

Protein modification > protein folding > protein folding catalyst (FKBP) (25):
- Duzib068G1027
- Duzib084G0786
- Duzib093G0786
- Duzib093G1896
- Duzib106G0620
- Duzib106G1179
- Duzib114G0336
- Duzib114G0611
- Duzib116G0437
- Duzib132G1081
- Duzib133G0343
- Duzib133G0872
- Duzib138G0528
- Duzib138G1043
- Duzib147G0218
- Duzib151G0019
- Duzib192G0901
- Duzib205G0190
- Duzib211G0112
- Duzib211G0643
- Duzib212G0518
- Duzib213G0159
- Duzib213G0866
- Duzib264G1096
- Duzib268G1834

Protein modification > protein folding > nascent polypeptide chaperone (TF) (1):
Duzib213G0195

Protein modification > protein folding > peptidyl-prolyl isomerase (Parvulin) (6):
- Duzib068G0698
- Duzib147G0350
- Duzib170G0239
- Duzib187G1507
- Duzib205G1800
- Duzib264G0600
